Heme O biosynthesis in Acetobacter pasteurianus NBRC 3278

Class: Porphyrin-containing compound metabolism. Proteins placed by automatic annotation (unreviewed entries).

Sub-pathway: heme O from protoheme
Step 1 of 1: heme o synthase (EC 2.5.1.141). Genes: ctaB (NBRC3278_1585, A0A401X3S2)
  heme b + (2E,6E)-farnesyl diphosphate + H2O = Fe(II)-heme o + diphosphate [RHEA:28070]
